Organism: Glaciihabitans tibetensis. Proteins placed by automatic annotation (unreviewed entries).

Member: phosphoenolpyruvate carboxykinase (GTP) (EC 4.1.1.32). Genes: pckG (B0I08_102232, A0A2T0VH54)
  oxaloacetate + GTP = phosphoenolpyruvate + GDP + CO2 [RHEA:10388]
Member: fructose-bisphosphatase (EC 3.1.3.11). Genes: B0I08_10213 (A0A2T0VGP5)
  beta-D-fructose 1,6-bisphosphate + H2O = beta-D-fructose 6-phosphate + phosphate [RHEA:11064]
Member: glucose-6-phosphate isomerase (EC 5.3.1.9). Genes: pgi (B0I08_10665, A0A2T0VBK7)
  alpha-D-glucose 6-phosphate = beta-D-fructose 6-phosphate [RHEA:11816]
Member: triose-phosphate isomerase (EC 5.3.1.1). Genes: B0I08_10823 (A0A2T0V9T5), tpiA (B0I08_101567, A0A2T0VJM3)
  D-glyceraldehyde 3-phosphate = dihydroxyacetone phosphate [RHEA:18585]
Member: pyruvate carboxylase (EC 6.4.1.1). Genes: B0I08_104250 (A0A2T0VED7)
  hydrogencarbonate + pyruvate + ATP = oxaloacetate + ADP + phosphate + H(+) [RHEA:20844]

Pathway: gluconeogenesis (carbohydrate biosynthesis) in Glaciihabitans tibetensis.
